Path2Models BMID000000140474: Propanoate metabolism
Organism: Caldicellulosiruptor hydrothermalis (strain DSM 18901 / VKM B-2411 / 108)
5 reactions and 11 genes.
The model assigns no subsystems; reactions are grouped by the KEGG pathway of their KEGG reaction, so a group may be only a fragment of its pathway. Arrows are two-way because the pipeline did not curate directions.

- methylglyoxal + phosphate <=> glycerone phosphate in the intracellular. glycerone-phosphate phosphate-lyase (methylglyoxal-forming) (EC 4.2.3.3), encoded by Calhy_1417 or MetaCyc_GHA8_1461_MONOMER.
- ATP + propionate <=> propanoyl phosphate + ADP in the intracellular. ATP:propanoate phosphotransferase (EC 2.7.2.1, 2.7.2.15), encoded by Calhy_1243.
- CoA + propanoyl phosphate <=> propionyl-CoA(4-) + phosphate in the intracellular. propanoyl-CoA:phosphate propanoyltransferase (EC 2.3.1.8, 2.3.1.n10), encoded by Calhy_1242.
- 2 H(+) + CO(2) + 2 reduced ferredoxin + propionyl-CoA(4-) <=> CoA + 2-oxobutanoate + 2 oxidized ferredoxin in the intracellular. 2-oxobutanoate:ferredoxin 2-oxidoreductase (CoA-propanoylating) (EC 1.2.7.1, 1.2.7.2), encoded by Calhy_1041 or Calhy_1042 or Calhy_1813 or Calhy_1814 or Calhy_1815 or Calhy_1816.
- H(+) + NADH(2-) + 2-oxobutanoate <=> 2-hydroxybutyrate + NAD(+) in the intracellular. 2-Hydroxybutyrate:NAD+ oxidoreductase (EC 1.1.1.27), encoded by Calhy_0866.